# Amino sugar and nucleotide sugar metabolism - Mollisia scopiformis
KEGG pathway psco00520
Organism: Mollisia scopiformis (Eukaryotes > Fungi > Ascomycetes > Leotiomycetes)
Derived from the reference map by orthology, which does not show that the pathway is active here.
Class: Metabolism > Glycan biosynthesis and metabolism

UDP-GlcNAc biosynthesis, eukaryotes, Fru-6P => UDP-GlcNAc (module M00892, complete in this genome)
1) D-Fructose 6-phosphate => D-Glucosamine 6-phosphate. L-Glutamine + D-Fructose 6-phosphate <=> L-Glutamate + D-Glucosamine 6-phosphate (R00768, EC 2.6.1.16). Catalysed by glutamine---fructose-6-phosphate transaminase (isomerizing): LY89DRAFT_297647.
2) D-Glucosamine 6-phosphate => N-Acetyl-D-glucosamine 6-phosphate. Acetyl-CoA + D-Glucosamine 6-phosphate <=> CoA + N-Acetyl-D-glucosamine 6-phosphate (R02058, EC 2.3.1.4). Catalysed by glucosamine-phosphate N-acetyltransferase: LY89DRAFT_656182, LY89DRAFT_680355, LY89DRAFT_788976.
3) N-Acetyl-D-glucosamine 6-phosphate <=> N-Acetyl-alpha-D-glucosamine 1-phosphate (R08193, EC 5.4.2.3). Catalysed by phosphoacetylglucosamine mutase: LY89DRAFT_677417.
4) N-Acetyl-alpha-D-glucosamine 1-phosphate => UDP-N-acetyl-alpha-D-glucosamine. UTP + N-Acetyl-alpha-D-glucosamine 1-phosphate <=> Diphosphate + UDP-N-acetyl-alpha-D-glucosamine (R00416, EC 2.7.7.23). Catalysed by UDP-N-acetylglucosamine/UDP-N-acetylgalactosamine diphosphorylase: LY89DRAFT_703351.

UDP-Glc biosynthesis, Glc => UDP-Glc (module M00549, complete in this genome)
1) alpha-D-Glucose => alpha-D-Glucose 6-phosphate. ATP + alpha-D-Glucose <=> ADP + alpha-D-Glucose 6-phosphate (R01786, EC 2.7.1.1). Catalysed by hexokinase: LY89DRAFT_445271, LY89DRAFT_502572, LY89DRAFT_680317.
2) alpha-D-Glucose 6-phosphate <=> D-Glucose 1-phosphate. D-Glucose 1-phosphate <=> alpha-D-Glucose 6-phosphate (R00959, EC 5.4.2.2). Catalysed by phosphoglucomutase: LY89DRAFT_347385.
3) D-Glucose 1-phosphate <=> UDP-glucose. UTP + D-Glucose 1-phosphate <=> Diphosphate + UDP-glucose (R00289, EC 2.7.7.9). Catalysed by UTP--glucose-1-phosphate uridylyltransferase: LY89DRAFT_680878.

GDP-Man biosynthesis, Man => GDP-Man (module M01015, complete in this genome)
1) D-Mannose => D-Mannose 6-phosphate. ATP + D-Mannose <=> ADP + D-Mannose 6-phosphate (R01326, EC 2.7.1.1). Catalysed by hexokinase: LY89DRAFT_445271, LY89DRAFT_502572, LY89DRAFT_680317.
2) D-Mannose 6-phosphate <=> D-Mannose 1-phosphate (R01818, EC 5.4.2.8). Catalysed by phosphomannomutase: LY89DRAFT_681799; phosphomannomutase: LY89DRAFT_680496.
3) D-Mannose 1-phosphate <=> GDP-mannose. GTP + D-Mannose 1-phosphate <=> Diphosphate + GDP-mannose (R00885, EC 2.7.7.13). Catalysed by mannose-1-phosphate guanylyltransferase: LY89DRAFT_681182, LY89DRAFT_688092.

UDP-Gal biosynthesis, Gal => UDP-Gal (module M00554, complete in this genome)
1) alpha-D-Galactose => alpha-D-Galactose 1-phosphate. ATP + alpha-D-Galactose <=> ADP + alpha-D-Galactose 1-phosphate (R01092, EC 2.7.1.6). Catalysed by galactokinase: LY89DRAFT_789579.
2) alpha-D-Galactose 1-phosphate <=> UDP-alpha-D-galactose. UDP-glucose + alpha-D-Galactose 1-phosphate <=> D-Glucose 1-phosphate + UDP-alpha-D-galactose (R00955, EC 2.7.7.12). Catalysed by UDPglucose--hexose-1-phosphate uridylyltransferase: LY89DRAFT_596325.

UDP-Galf biosynthesis, UDP-Glc => UDP-Galf (module M01004, complete in this genome)
1) UDP-glucose <=> UDP-alpha-D-galactose (R00291, EC 5.1.3.2). Catalysed by UDP-glucose 4-epimerase: LY89DRAFT_685226, LY89DRAFT_730468.
2) UDP-alpha-D-galactose <=> UDP-alpha-D-galactofuranose (R00505, EC 5.4.99.9). Catalysed by UDP-galactopyranose mutase: LY89DRAFT_686250.

UDP-Xyl/L-Ara biosynthesis, UDP-Glc => UDP-Xyl => UDP-L-Ala (module M00997, partly present)
1) UDP-glucose => UDP-glucuronate. UDP-glucose + H2O + 2 NAD+ <=> UDP-glucuronate + 2 NADH + 2 H+ (R00286, EC 1.1.1.22). Catalysed by UDPglucose 6-dehydrogenase: LY89DRAFT_148209, LY89DRAFT_734717.
2) UDP-glucuronate => UDP-D-xylose. UDP-glucuronate <=> UDP-D-xylose + CO2 (R01384, EC 4.1.1.35). Catalysed by UDP-glucuronate decarboxylase: LY89DRAFT_356736.
3) UDP-D-xylose <=> UDP-L-arabinose. Reaction R01473. No gene is listed for this step.

Further reactions
N-Acetyl-alpha-D-galactosamine 1-phosphate <=> UDP-N-acetyl-D-galactosamine. UTP + N-Acetyl-alpha-D-galactosamine 1-phosphate <=> Diphosphate + UDP-N-acetyl-D-galactosamine (R10183, EC 2.7.7.83). Catalysed by UDP-N-acetylglucosamine/UDP-N-acetylgalactosamine diphosphorylase: LY89DRAFT_703351.
D-Fructose 6-phosphate <=> D-Mannose 6-phosphate. D-Mannose 6-phosphate <=> D-Fructose 6-phosphate (R00772, EC 5.3.1.8). Catalysed by mannose-6-phosphate isomerase: LY89DRAFT_717528, LY89DRAFT_746551.
D-Glucosamine 6-phosphate => D-Fructose 6-phosphate. D-Glucosamine 6-phosphate + H2O <=> D-Fructose 6-phosphate + Ammonia (R00765, EC 3.5.99.6). Catalysed by glucosamine-6-phosphate deaminase: LY89DRAFT_579064.
UDP-N-acetyl-alpha-D-glucosamine => Chitin. UDP-N-acetyl-alpha-D-glucosamine + Chitin <=> UDP + Chitin (R02335, EC 2.4.1.16). Catalysed by chitin synthase: LY89DRAFT_574869, LY89DRAFT_593677, LY89DRAFT_623942, LY89DRAFT_669906, LY89DRAFT_675121, LY89DRAFT_734620, LY89DRAFT_736308, LY89DRAFT_85296.
Chitin => N-Acetyl-D-glucosamine. Chitin + H2O <=> N-Acetyl-D-glucosamine + Chitin (R01206, EC 3.2.1.14, 3.2.1.231). Catalysed by chitinase: LY89DRAFT_142355, LY89DRAFT_583585, LY89DRAFT_6070, LY89DRAFT_619916, LY89DRAFT_640863, LY89DRAFT_688281, LY89DRAFT_693065, LY89DRAFT_696375, LY89DRAFT_732536, LY89DRAFT_753025, LY89DRAFT_761217, LY89DRAFT_761555, LY89DRAFT_769303; exo-chitodextrinase (reducing end): LY89DRAFT_641479.
N-Acetyl-D-glucosamine 6-phosphate => D-Glucosamine 6-phosphate. N-Acetyl-D-glucosamine 6-phosphate + H2O <=> D-Glucosamine 6-phosphate + Acetate (R02059, EC 3.5.1.25). Catalysed by N-acetylglucosamine-6-phosphate deacetylase: LY89DRAFT_715896, LY89DRAFT_781327.
D-Glucosamine => D-Glucosamine 6-phosphate. ATP + D-Glucosamine <=> ADP + D-Glucosamine 6-phosphate (R01961, EC 2.7.1.1). Catalysed by hexokinase: LY89DRAFT_445271, LY89DRAFT_502572, LY89DRAFT_680317.
Chitin => Chitobiose. Chitin + H2O <=> Chitobiose + Chitin (R02334, EC 3.2.1.14). Catalysed by chitinase: LY89DRAFT_142355, LY89DRAFT_583585, LY89DRAFT_6070, LY89DRAFT_619916, LY89DRAFT_640863, LY89DRAFT_688281, LY89DRAFT_693065, LY89DRAFT_696375, LY89DRAFT_732536, LY89DRAFT_753025, LY89DRAFT_761217, LY89DRAFT_761555, LY89DRAFT_769303.
Chitobiose => N-Acetyl-D-glucosamine. Chitobiose + H2O <=> 2 N-Acetyl-D-glucosamine (R00022, EC 3.2.1.52). Catalysed by beta-N-acetylhexosaminidase: LY89DRAFT_445363, LY89DRAFT_682866; hexosaminidase: LY89DRAFT_692391, LY89DRAFT_696787.
alpha-D-Glucose 6-phosphate <=> beta-D-Fructose 6-phosphate (R02740, EC 5.3.1.9). Catalysed by glucose-6-phosphate isomerase: LY89DRAFT_675329.
alpha-D-Glucose 6-phosphate <=> D-Fructose 6-phosphate (R13199, EC 5.3.1.9). Catalysed by glucose-6-phosphate isomerase: LY89DRAFT_675329.
1,4-beta-D-Xylan => D-Xylose. D-Xylose + 1,4-beta-D-Xylan <=> 1,4-beta-D-Xylan + H2O (R01433, EC 3.2.1.37). Catalysed by xylan 1,4-beta-xylosidase: LY89DRAFT_630722; xylan 1,4-beta-xylosidase: LY89DRAFT_608133, LY89DRAFT_678889, LY89DRAFT_679094, LY89DRAFT_736610.
Arabinan => L-Arabinose. Arabinan + H2O <=> Arabinan + L-Arabinose (R01762, EC 3.2.1.55). Catalysed by alpha-L-arabinofuranosidase: LY89DRAFT_655864, LY89DRAFT_684334, LY89DRAFT_725142; non-reducing end alpha-L-arabinofuranosidase: LY89DRAFT_573362.
D-Fructose => D-Fructose 6-phosphate. ATP + D-Fructose <=> ADP + D-Fructose 6-phosphate (R00760, EC 2.7.1.1). Catalysed by hexokinase: LY89DRAFT_445271, LY89DRAFT_502572, LY89DRAFT_680317.

Modules complete in this genome
UDP-Glc biosynthesis, Glc => UDP-Glc (M00549)
UDP-Gal biosynthesis, Gal => UDP-Gal (M00554)
UDP-GlcNAc biosynthesis, eukaryotes, Fru-6P => UDP-GlcNAc (M00892)
UDP-Galf biosynthesis, UDP-Glc => UDP-Galf (M01004)
GDP-Man biosynthesis, Man => GDP-Man (M01015)
GDP-Man biosynthesis, Fru-6P => GDP-Man (M01000)
